LPS lipid A biosynthesis in Falsibacillus pallidus

Class: Bacterial outer membrane biogenesis. Proteins placed by automatic annotation (unreviewed entries).

Member: UDP-N-acetylglucosamine diphosphorylase (EC 2.7.7.23); glucosamine-1-phosphate N-acetyltransferase (EC 2.3.1.157). Genes: glmU (DFR59_11828, A0A370G3K0)
  N-acetyl-alpha-D-glucosamine 1-phosphate + UTP + H(+) = UDP-N-acetyl-alpha-D-glucosamine + diphosphate [RHEA:13509]
  alpha-D-glucosamine 1-phosphate + acetyl-CoA = N-acetyl-alpha-D-glucosamine 1-phosphate + CoA + H(+) [RHEA:13725]
